# Cell cycle organisation > organellar DNA replication > DNA gyrase complex

Organism: Oryza brachyantha
Source: MapMan bin assignment (PLAZA 5.0)

Cell cycle organisation > organellar DNA replication > DNA gyrase complex > subunit A (1):
- OB03G45520

Cell cycle organisation > organellar DNA replication > DNA gyrase complex > subunit B (1):
OB01G20820

Identifier: 13.5.3
Parent bin: Cell cycle organisation > organellar DNA replication
Child terms with annotated genes: Cell cycle organisation > organellar DNA replication > DNA gyrase complex > subunit A (1); Cell cycle organisation > organellar DNA replication > DNA gyrase complex > subunit B (1)
